EMBL GEMs Salinimicrobium catena CGMCC 1 6101, a genome-scale metabolic model of Salinimicrobium catena CGMCC 1 6101: subsystems with one or two reactions
The model file names no subsystems; reactions are grouped by the subsystem or pathway that their identifiers have in BiGG, VMH, KEGG or MetaCyc, so a group may be only a fragment of its pathway.

1. 2 succinyl 6 hydroxy 2 4 cyclohexadiene 1 carboxylate synthase, EC 2.2.1.9, 2.5.1.64, 4.1.1.71
   2-Oxoglutarate + H+ + Isochorismate -> 2-Succinyl-6-hydroxy-2,4-cyclohexadiene-1-carboxylate + CO2 + Pyruvate  (cytosol)
   Genes: WP_093112943.1
Subsystem: Ubiquinone and other terpenoid-quinone biosynthesis

1. Acyl-CoA dehydrogenase (butanoyl-CoA), EC 1.3.99.2
   Crotonoyl-CoA + H+ + NADH -> Butanoyl-CoA + NAD+  (cytosol)
   Genes: WP_093113269.1 or WP_093113599.1 or WP_093113620.1 or WP_093113940.1
2. Acyl-CoA dehydrogenase (hexanoyl-CoA), EC 1.3.1.44
   H+ + Trans-Hex-2-enoyl-CoA + NADH -> Hexanoyl-CoA (n-C6:0CoA) + NAD+  (cytosol)
   Genes: WP_093113269.1 or WP_093113599.1
Subsystem: Fatty Acid Degradation

1. Adenylate kinase (d form)
   DAMP + DATP <-> 2 DADP  (cytosol)
   Genes: WP_093113533.1
2. Sulfate adenylyltransferase, EC 2.7.7.4
   ATP + H+ + Sulfate -> Adenosine 5'-phosphosulfate + Diphosphate  (cytosol)
   Genes: WP_093112641.1 and WP_093112642.1
Subsystem: Nucleotides

1. Phosphoribosylaminoimidazole carboxylase, EC 4.1.1.21
   5-amino-1-(5-phospho-D-ribosyl)imidazole + CO2 <-> 5-amino-1-(5-phospho-D-ribosyl)imidazole-4-carboxylate + H+  (cytosol)
   Genes: WP_093113497.1 and WP_093113498.1
Subsystem: IMP Biosynthesis

1. D-alanine transaminase, EC 2.6.1.21
   2-Oxoglutarate + D-Alanine <-> D-Glutamate + Pyruvate  (cytosol)
   Genes: WP_093113683.1
Subsystem: Stickland Reaction

1. Alcohol dehydrogenase  glycerol  NADP, EC 1.1.1.72
   D-Glyceraldehyde + H+ + NADPH -> Glycerol + NADP+  (cytosol)
   Genes: WP_093114158.1
2. D-Glyceraldehyde dehydrogenase, EC 1.2.1.3
   D-Glyceraldehyde + H2O + NAD+ -> (R)-Glycerate + 2 H+ + NADH  (cytosol)
   Genes: WP_093112590.1
Subsystem: Glycerolipid metabolism

1. Peroxidase (multiple substrates), EC 1.11.1.7
   Hydrogen peroxide + Methanol -> Formaldehyde + 2 H2O  (cytosol)
   Genes: WP_093113575.1
2. Aldehyde dehydrogenase  formaldehyde  NAD, EC 1.2.1.46
   Formaldehyde + H2O + NAD+ -> Formate + 2 H+ + NADH  (cytosol)
   Genes: WP_093112818.1
Subsystem: Redox Metabolism

1. Aldehyde dehydrogenase (indole-3-acetaldehyde, NAD), EC 1.2.1.3
   H2O + NAD+ + Indole 3 acetaldehyde -> 2 H+ + NADH + Indole 3 acetate  (cytosol)
   Genes: WP_093112590.1
2. Tryptophan transaminase, EC 2.6.1.27
   2-Oxoglutarate + L-Tryptophan <-> L-Glutamate + Indolepyruvate  (cytosol)
   Genes: WP_093113738.1
Subsystem: Tryptophan metabolism

1. Methylglyoxal synthase, EC 4.2.3.3
   Dihydroxyacetone phosphate -> Methylglyoxal + Phosphate  (cytosol)
   Genes: WP_093113775.1 (can also be spontaneous)
2. Aldose reductase (methylglyoxal), EC 1.1.1.-
   H+ + Methylglyoxal + NADPH -> Acetol + NADP+  (cytosol)
   Genes: WP_093111537.1 or WP_093113950.1
Subsystem: Methylglyoxal Metabolism

1. Amylose hydrolysis by alpha-1,4-amylase
   199 H2O + Amylose (n=300 repeat units, alpha-1,4-glc) -> 100 D-Glucose + 100 Maltose  (extracellular space)
   Genes: WP_093112580.1
Subsystem: Starch metabolism

1. Anthranilate synthase 2, EC 4.1.3.27
   Chorismate + Ammonium -> Anthranilate + H+ + H2O + Pyruvate  (cytosol)
   Genes: WP_093113559.1 and WP_093113560.1
Subsystem: Phenylalanine, tyrosine and tryptophan biosynthesis

1. Adenosine 5'-phosphosulfate reductase;, EC 1.8.4.10
   Adenosine 5'-phosphosulfate + Reduced thioredoxin -> AMP + 2 H+ + Sulfite + Oxidized thioredoxin  (cytosol)
   Genes: WP_093113789.1
2. Thiosulfate Reductase, EC 2.8.1.3
   2 Reduced glutathione + Thiosulfate <-> Oxidized glutathione + Hydrogen sulfide + Sulfite  (cytosol)
Subsystem: Sulfur metabolism

1. Choline sulfate ABC transporter
   ATP [cytosol] + H2O [cytosol] + Choline sulfate [periplasm] -> ADP [cytosol] + H+ [cytosol] + Phosphate [cytosol] + Choline sulfate [cytosol]
Subsystem: Transport, ABC system

1. CHOLINE-SULFATASE-RXN, EC 3.1.6.6
   H2O + Choline sulfate -> Choline + H+ + Sulfate  (cytosol)
   Genes: WP_093111424.1
Subsystem: Alternate Carbon and Nitrogen source, Amines and Polyamines Metabolism

1. Menauinol oxidase  72 protons
   4 H+ [cytosol] + 0.5 O2 [cytosol] + Menaquinol 7 [cytosol] -> H2O [cytosol] + 4 H+ [extracellular space] + Menaquinone 7 [cytosol]
2. NADH dehydrogenase  Menaquinone 7  no proton
   H+ + NADH + Menaquinone 7 -> NAD+ + Menaquinol 7  (cytosol)
   Genes: WP_093113925.1
Subsystem: Membrane bioenergetics

1. D amino acid oxidase, EC 1.4.3.3
   D-Alanine + H2O + O2 -> Hydrogen peroxide + Ammonium + Pyruvate  (cytosol)
   Genes: WP_093110562.1
2. G glutamyltransferase, EC 2.3.2.2
   L-Alanine + Reduced glutathione -> Cys-Gly + 5 L Glutamyl L alanine  (cytosol)
   Genes: WP_093112620.1
Subsystem: Other Amino Acid Metabolism

1. DHORD3, EC 1.3.3.1
   (S)-Dihydroorotate + Menaquinone 6 <-> Orotate + Menaquinol 6  (cytosol)
   Genes: WP_093114330.1
Subsystem: UTP/CTP de novo Synthesis

1. 6,7-dihydropteridine reductase, EC 1.5.1.34
   H+ + NADH + 6,7-Dihydrobiopterin -> NAD+ + Tetrahydrobiopterin  (cytosol)
   Genes: WP_093112532.1
Subsystem: Tetrahydrobiopterin

1. Decaprenyl synthase, EC 2.5.1.91
   Farnesyl diphosphate + 7 Isopentenyl diphosphate -> 7 Diphosphate + All trans Decaprenyl diphosphate  (cytosol)
   Genes: WP_093110618.1
2. Undecaprenyl-diphosphate synthase
   Isopentenyl diphosphate + All trans Decaprenyl diphosphate -> Diphosphate + Undecaprenyl diphosphate  (cytosol)
   Genes: WP_093110618.1
Subsystem: Polyprenyl Metabolism

1. Dihydrouracil dehydrogenase (NADP), EC 1.3.1.2
   5,6-dihydrouracil + NADP+ <-> H+ + NADPH + Uracil  (cytosol)
   Genes: WP_093111348.1
Subsystem: Pyrimidine catabolism

1. Fatty acid  CoA ligase  hexadecanoate, EC 6.2.1.3
   ATP + CoA + Hexadecanoate (n-C16:0) -> AMP + Palmitoyl-CoA (n-C16:0CoA) + Diphosphate  (cytosol)
   Genes: WP_093113952.1
Subsystem: Fatty acid activation

1. Formate Dehydrogenase (ferrocytochrome c6) (periplasm)
   Formate [cytosol] + 2 Ferricytochrome c6 [periplasm] -> CO2 [cytosol] + H+ [cytosol] + 2 Ferrocytochrome c6 [periplasm]
   Genes: WP_093114334.1
2. Glycine oxidase, EC 1.4.3.19, 1.4.3.3
   Glycine + H2O + O2 -> Glyoxylate + Hydrogen peroxide + Ammonium  (cytosol)
   Genes: WP_093110562.1
Subsystem: Glyoxylate and dicarboxylate metabolism

1. Flavodoxin : nadp reductase
   2 Flavodoxin reduced + H+ + NADH + 2 NADP+ <-> 2 Flavodoxin semi oxidized + NAD+ + 2 NADPH  (cytosol)
Subsystem: Energy Metabolism

1. FRDO, EC 1.18.1.2
   NADP+ + Reduced ferredoxin <-> H+ + NADPH + Oxidized ferredoxin  (cytosol)
   Genes: WP_093110765.1 and WP_093112203.1
2. LDH D1
   D-Lactate + Menaquinone 6 -> Pyruvate + Menaquinol 6  (cytosol)
   Genes: WP_093112687.1
Subsystem: Respiratory chain

1. Galactose 1 phosphate uridylyltransferase, EC 2.7.7.64
   Alpha-D-Galactose 1-phosphate + H+ + UTP <-> Diphosphate + UDPgalactose  (cytosol)
   Genes: WP_093112565.1
Subsystem: Galactose metabolism

1. Glycine-cleavage complex, EC 1.4.4.2
   Glycine + H+ + Lipoylprotein -> CO2 + S Aminomethyldihydrolipoylprotein  (cytosol)
Subsystem: Glycine, serine and threonine metabolism

1. Glycine cleavage complex, EC 2.1.2.10
   5,6,7,8-Tetrahydrofolate + S Aminomethyldihydrolipoylprotein -> 5,10-Methylenetetrahydrofolate + Ammonium + Dihydrolipolprotein  (cytosol)
   Genes: WP_093112384.1 or (WP_093110662.1 and WP_093112384.1)
Subsystem: One carbon pool by folate

1. GGLUCT2
   5 L Glutamyl L alanine -> L-Alanine + 5-Oxoproline  (cytosol)
Subsystem: Membrane Metabolism

1. Glucan hydrolysis by beta-1,4- and beta-1,3 glucosidase
   3 H2O + Beta-1,3/1,4-glucan (Barley, n=4, Glc beta1->3,4 Glc) -> 4 D-Glucose  (cytosol)
   Genes: WP_093111045.1 or WP_093111344.1
2. Glucan hydrolysis by beta-1,4- and beta-1,3 glucosidase
   5 H2O + Beta-1,3/1,4-glucan (Barley, n=6, Glc beta1->3,4 Glc) -> 6 D-Glucose  (cytosol)
   Genes: WP_093111045.1 or WP_093111344.1
Subsystem: Glucan Metabolism

1. Glycolate dehydrogenase (NAD), EC 1.1.1.79
   Glyoxylate + H+ + NADH -> Glycolate + NAD+  (cytosol)
   Genes: WP_093114498.1
2. Glycolate dehydrogenase (NADP), EC 1.1.1.79
   Glyoxylate + H+ + NADPH -> Glycolate + NADP+  (cytosol)
   Genes: WP_093114498.1
Subsystem: Glyoxylate Metabolism

1. Glycogen hydrolysis by samylases
   1124 H2O + Glycogen (n=1500 repeat units) (glc alpha 1,4/6 glc) -> 750 D-Glucose + 375 Maltose  (extracellular space)
   Genes: WP_093112580.1
Subsystem: Glycogen Metabolism

1. Glutathione peridoxase, EC 1.11.1.9
   2 Reduced glutathione + Hydrogen peroxide -> Oxidized glutathione + 2 H2O  (cytosol)
   Genes: WP_093113207.1
2. 5-Oxoproline amidohydrolase (ATP-hydrolysing) (ir), EC 3.5.2.9
   ATP + 2 H2O + 5-Oxoproline -> ADP + L-Glutamate + H+ + Phosphate  (cytosol)
Subsystem: Glutathione metabolism

1. HCO3 equilibration reaction, EC 4.2.1.1
   CO2 + H2O <-> H+ + Bicarbonate  (cytosol)
   Genes: WP_093111560.1 or WP_093111562.1 (can also be spontaneous)
Subsystem: Butanoate metabolism

1. Hydroxymethylglutaryl-CoA lyase, EC 4.1.3.4
   Hydroxymethylglutaryl CoA -> Acetoacetate + Acetyl-CoA  (cytosol)
   Genes: WP_093114298.1
Subsystem: Terpenoid backbone biosynthesis

1. B-ketoacyl synthetase (n-C16:1)
   Acetyl-CoA + 19 H+ + 7 Malonyl-CoA + 13 NADPH -> 7 CO2 + 8 CoA + 6 H2O + Hexadecenoate (n-C16:1) + 13 NADP+  (cytosol)
   Genes: WP_093111495.1 and WP_093113503.1
Subsystem: Fatty acid synthesis

1. B-ketoacyl synthetase (palmitate, n-C16:0), EC 2.3.1.85
   Acetyl-CoA + 20 H+ + 7 Malonyl-CoA + 14 NADPH -> 7 CO2 + 8 CoA + 6 H2O + Hexadecanoate (n-C16:0) + 14 NADP+  (cytosol)
   Genes: WP_093111495.1 and WP_093113503.1
Subsystem: Fatty acid elongation

1. Potassium transport out via proton antiport
   Potassium [cytosol] + H+ [extracellular space] -> H+ [cytosol] + Potassium [extracellular space]
   Genes: WP_093111728.1 or WP_093111730.1 or WP_093111732.1 or WP_093111734.1 or WP_093111738.1 or WP_093111740.1
Subsystem: Channel-type facilitator

1. Laminarinase (extracellular)
   14 H2O + Laminarin (n=30 repeat units, beta -1,3 glc) -> 15 Laminaribiose  (extracellular space)
   Genes: WP_093111045.1
Subsystem: Laminarine Metabolism

1. 5,10-methylenetetrahydrofolate reductase (Ferredoxin) Electron bifurcating
   H+ + 5,10-Methylenetetrahydrofolate + 2 NADH + Ferredoxin (oxidized form 4:2) <-> 5-Methyltetrahydrofolate + 2 NAD+ + Ferredoxin (reduced form 4:2)  (cytosol)
Subsystem: Wood Ljungadhl Pathway

1. NAPRTase, EC 2.4.2.11
   H+ + Nicotinate + 5-Phospho-alpha-D-ribose 1-diphosphate -> Nicotinate D-ribonucleotide + Diphosphate  (cytosol)
   Genes: WP_093112901.1
Subsystem: Nicotinate and nicotinamide metabolism

1. Ammomnium proton dissociation
   H+ + Ammonia <-> Ammonium  (cytosol)
   Genes: none (spontaneous)
Subsystem: Other

1. Nucleoside-triphosphatase (ATP), EC 3.6.4.9
   ATP + H2O -> ADP + H+ + Phosphate  (cytosol)
   Genes: WP_093112602.1 or WP_093113540.1 or WP_093113883.1
2. ATP maintenance requirement, EC 3.6.1.15, 3.6.1.3, 3.6.1.5
   ATP + H2O -> ADP + H+ + Phosphate  (cytosol)
   Genes: none (spontaneous)
Subsystem: Biomass and maintenance functions

1. NTRARz
   Nitrate + Reduced thioredoxin -> H2O + Nitrite + Oxidized thioredoxin  (cytosol)
   Genes: WP_093112541.1
Subsystem: Nitrite metabolism

1. Phenylacetic acid transport via outer membrane porin
   Phenylacetic acid [extracellular space] <-> Phenylacetic acid [periplasm]
   Genes: WP_093113401.1
Subsystem: Aromatic Acid Breakdown

1. Pyruvate dehydrogenase (lipoamide), EC 1.2.4.1
   H+ + Pyruvate + Lipoamide -> CO2 + S-Acetyldihydrolipoamide  (cytosol)
   Genes: WP_093113744.1
2. Pyruvate dehydrogenase (dihydrolipoamide) reversible, EC 2.3.1.12
   CoA + S-Acetyldihydrolipoamide <-> Acetyl-CoA + Dihydrolipoamide  (cytosol)
Subsystem: Gluconeogenesis

1. L-Phenylalanine,tetrahydrobiopterin:oxygen oxidoreductase (4-hydroxylating) Phenylalanine, tyrosine and tryptophan biosynthesis EC:1.14.16.1
   O2 + L-Phenylalanine + Tetrahydrobiopterin -> H2O + L-Tyrosine + 6,7-Dihydrobiopterin  (cytosol)
   Genes: WP_093110519.1
Subsystem: Homogentisate Pathway

1. Propionyl-CoA carboxylase, EC 6.4.1.3
   ATP + Bicarbonate + Propanoyl-CoA -> ADP + H+ + (S)-Methylmalonyl-CoA + Phosphate  (cytosol)
   Genes: WP_093113134.1 or (WP_093113132.1 and WP_093113134.1)
Subsystem: Propanoate metabolism

1. Polyphosphate kinase
   ATP + Diphosphate -> ADP + Inorganic triphosphate  (cytosol)
   Genes: WP_093112355.1
2. Polyphosphate kinase
   ATP + Phosphate -> ADP + Diphosphate  (cytosol)
   Genes: WP_093112355.1
Subsystem: Respiration

1. Pyridoxine oxidase, EC 1.4.3.5
   O2 + Pyridoxine -> Hydrogen peroxide + Pyridoxal  (cytosol)
   Genes: WP_093112351.1
Subsystem: Vitamin B6 metabolism

1. Pyridoxal oxidase, EC 1.4.3.5
   2 Hydrogen peroxide + Pyridoxamine -> 2 H2O + Ammonium + 0.5 O2 + Pyridoxal  (cytosol)
   Genes: WP_093112351.1
Subsystem: Pyridoxine Metabolism

1. Raffinose hydrolase, EC 3.2.1.26
   H2O + Raffinose -> D-Fructose + Melibiose  (periplasm)
Subsystem: Alternate Carbon source

1. Ribitol transport in via proton symporter
   H+ [extracellular space] + Ribitol [extracellular space] -> H+ [cytosol] + Ribitol [cytosol]
2. Ribitol dehydrogenase, EC 1.1.1.56
   NAD+ + Ribitol <-> H+ + NADH + D-Ribulose  (cytosol)
   Genes: WP_093111132.1
Subsystem: Pentose and glucuronate interconversions

1. D sorbitol dehydrogenase  D fructose producing, EC 1.1.1.15
   NAD+ + D-Sorbitol -> D-Fructose + H+ + NADH  (cytosol)
   Genes: WP_093112253.1
Subsystem: Fructose and mannose metabolism

1. D sorbitol transport in via proton symport
   H+ [extracellular space] + D-Sorbitol [extracellular space] -> H+ [cytosol] + D-Sorbitol [cytosol]
Subsystem: Secondary transporters

1. Serine-pyruvate aminotransferase, EC 2.6.1.51
   Pyruvate + L-Serine <-> L-Alanine + Hydroxypyruvate  (cytosol)
Subsystem: Alanine, aspartate and glutamate metabolism

1. Succinyl:benzoate CoA transferase
   4 H+ + Succinyl-CoA + Benzoate <-> Succinate + Benzoyl-CoA  (cytosol)
   Genes: WP_093110745.1
2. Succinyl:4-hydroxybenzoate CoA transferase
   4-Hydroxybenzoate + Succinyl-CoA <-> Succinate + 4 hydroxybenoyl CoA  (cytosol)
   Genes: WP_093110745.1
Subsystem: Aromatic Compound degradation

1. Sucrose transport in via ABC transport
   ATP [cytosol] + H2O [cytosol] + Sucrose [extracellular space] -> ADP [cytosol] + H+ [cytosol] + Phosphate [cytosol] + Sucrose [cytosol]
Subsystem: SUC transport

1. Ferredoxin-sulfite reductase, EC 1.8.7.1
   8 H+ + Sulfite + 6 Reduced ferredoxin -> 3 H2O + Hydrogen sulfide + 6 Oxidized ferredoxin  (cytosol)
Subsystem: Sulfur Cysteine and methionine metabolism

1. Hydrogen peroxide reductase (thioredoxin), EC 1.11.1.16
   Hydrogen peroxide + Reduced thioredoxin -> 2 H2O + Oxidized thioredoxin  (cytosol)
   Genes: (WP_093110747.1 and WP_093112891.1) or (WP_093111908.1 and WP_093112891.1)
Subsystem: Cofactor and Prosthetic Group Metabolism

1. Urease, EC 3.5.1.5
   2 H+ + H2O + Urea -> CO2 + 2 Ammonium  (cytosol)
Subsystem: UREA CYCLE